Organism: Ruania alkalisoli. Proteins placed by automatic annotation (unreviewed entries).

Sub-pathway: (S)-tetrahydrodipicolinate from L-aspartate
Step 1 of 4: aspartate kinase (EC 2.7.2.4). Genes: IM660_03100 (A0A7M1SWH6)
  L-aspartate + ATP = 4-phospho-L-aspartate + ADP [RHEA:23776]
Step 2 of 4: aspartate-semialdehyde dehydrogenase (EC 1.2.1.11). Genes: asd (IM660_03105, A0A7M1SUU5)
  L-aspartate 4-semialdehyde + phosphate + NADP(+) = 4-phospho-L-aspartate + NADPH + H(+) [RHEA:24284]
Step 3 of 4: 4-hydroxy-tetrahydrodipicolinate synthase (EC 4.3.3.7). Genes: dapA (IM660_07645, A0A7M1SZD5)
  L-aspartate 4-semialdehyde + pyruvate = (2S,4S)-4-hydroxy-2,3,4,5-tetrahydrodipicolinate + H2O + H(+) [RHEA:34171]
Step 4 of 4: 4-hydroxy-tetrahydrodipicolinate reductase (EC 1.17.1.8). Genes: dapB (IM660_07635, A0A7M1SWZ3)
  (S)-2,3,4,5-tetrahydrodipicolinate + NADP(+) + H2O = (2S,4S)-4-hydroxy-2,3,4,5-tetrahydrodipicolinate + NADPH + H(+) [RHEA:35331]
  (S)-2,3,4,5-tetrahydrodipicolinate + NAD(+) + H2O = (2S,4S)-4-hydroxy-2,3,4,5-tetrahydrodipicolinate + NADH + H(+) [RHEA:35323]

Sub-pathway: LL-2,6-diaminopimelate from (S)-tetrahydrodipicolinate (succinylase route)
Step 1 of 3: 2,3,4,5-tetrahydropyridine-2,6-dicarboxylate N-succinyltransferase (EC 2.3.1.117). Genes: dapD (IM660_14385, A0A7M1ST94)
  (S)-2,3,4,5-tetrahydrodipicolinate + succinyl-CoA + H2O = (S)-2-succinylamino-6-oxoheptanedioate + CoA [RHEA:17325]

Sub-pathway: DL-2,6-diaminopimelate from LL-2,6-diaminopimelate
Step 1 of 1: diaminopimelate epimerase (EC 5.1.1.7). Genes: dapF (IM660_07780, A0A7M1SX48)
  (2S,6S)-2,6-diaminopimelate = meso-2,6-diaminopimelate [RHEA:15393]

Sub-pathway: L-lysine from DL-2,6-diaminopimelate
Step 1 of 1: diaminopimelate decarboxylase (EC 4.1.1.20). Genes: lysA (IM660_13435, A0A7M1SQ32)
  meso-2,6-diaminopimelate + H(+) = L-lysine + CO2 [RHEA:15101]

Pathway: L-lysine biosynthesis via DAP pathway (amino-acid biosynthesis) in Ruania alkalisoli.
